EMBL GEMs Caballeronia zhejiangensis OP 1: Murein Biosynthesis
Organism: Caballeronia zhejiangensis OP 1
11 reactions and 8 genes.
The model file names no subsystems; reactions are grouped by the subsystem or pathway that their identifiers have in BiGG, VMH, KEGG or MetaCyc, so a group may be only a fragment of its pathway.

reaction | equation | compartment | EC | gene rule | PMID
MDDCP5pp: Murein D,D-carboxypeptidase (murein5p3p) (periplasm) | H2O + Two linked disacharide pentapeptide and tripeptide murein units (uncrosslinked, middle of chain) → D-Alanine + Two linked disacharide tetrapeptide and tripeptide murein units (uncrosslinked, middle of chain) | periplasm | 3.4.16.4 | WP_033536528.1 or LDZ23_RS00795 | -
MLDCP2Bpp: Murein L,D-carboxypeptidase (murein4p3p) (periplasm) | H2O + Two linked disacharide tetrapeptide and tripeptide murein units (uncrosslinked, middle of chain) → D-Alanine + Two linked disacharide tripeptide murein units (uncrosslinked, middle of chain) | periplasm | 3.4.17.13 | - | -
MPTG: Murein polymerizing transglycosylase | 2 Undecaprenyl-diphospho-N-acetylmuramoyl-(N-acetylglucosamine)-L-ala-D-glu-meso-2,6-diaminopimeloyl-D-ala-D-ala [cytosol] → 2 H+ [cytosol] + 2 Undecaprenyl diphosphate [cytosol] + Two linked disacharide pentapeptide murein units (uncrosslinked, middle of chain) [periplasm] | several | - | LDZ23_RS28600 or WP_034471437.1 or WP_034473115.1 or WP_051078888.1 or (WP_034471584.1 and WP_034473115.1) | -
MCTP1App: Murein crosslinking transpeptidase 1A:(A2pm->D-ala) (periplasm) | Two linked disacharide pentapeptide murein units (uncrosslinked, middle of chain) → D-Alanine + Two disacharide linked murein units, pentapeptide crosslinked tetrapeptide (A2pm->D-ala) (middle of chain) | periplasm | - | LDZ23_RS28600 or mrdA or WP_034471437.1 or WP_034473115.1 | -
MDDCP1pp: Murein D,D-carboxypeptidase (murein5px4p) (periplasm) | H2O + Two disacharide linked murein units, pentapeptide crosslinked tetrapeptide (A2pm->D-ala) (middle of chain) → D-Alanine + Two disacharide linked murein units, tetrapeptide corsslinked tetrapeptide (A2pm->D-ala) (middle of chain) | periplasm | 3.4.16.4 | WP_033536528.1 or LDZ23_RS00795 | -
MCTP1Bpp: Murein crosslinking transpeptidase 1B:(A2pm->A2pm) (periplasm) | Two linked disacharide pentapeptide murein units (uncrosslinked, middle of chain) → D-Alanyl-D-alanine + Two disacharide linked murein units, pentapeptide corsslinked tripeptide (A2pm->A2pm) (middle of chain) | periplasm | - | LDZ23_RS28600 or WP_034473115.1 | -
MDDCP3pp: Murein D,D-carboxypeptidase (murein5p5p) (periplasm) | H2O + Two linked disacharide pentapeptide murein units (uncrosslinked, middle of chain) → D-Alanine + Two linked disacharide pentapeptide and tetrapeptide murein units (uncrosslinked, middle of chain) | periplasm | 3.4.16.4 | WP_033536528.1 or LDZ23_RS00795 | -
MDDCP4pp: Murein D,D-carboxypeptidase (murein5p4p) (periplasm) | H2O + Two linked disacharide pentapeptide and tetrapeptide murein units (uncrosslinked, middle of chain) → D-Alanine + Two linked disacharide tetrapeptide murein units (uncrosslinked, middle of chain) | periplasm | 3.4.16.4 | WP_033536528.1 or LDZ23_RS00795 | -
MPTG2: Murein polymerizing transglycosylase 2 (three linked units) | Undecaprenyl-diphospho-N-acetylmuramoyl-(N-acetylglucosamine)-L-ala-D-glu-meso-2,6-diaminopimeloyl-D-ala-D-ala [cytosol] + Two linked disacharide pentapeptide murein units (uncrosslinked, middle of chain) [periplasm] → H+ [cytosol] + Undecaprenyl diphosphate [cytosol] + Three linked disacharide pentapeptide murein units (uncrosslinked, middle of chain) [periplasm] | several | - | LDZ23_RS28600 or WP_034473115.1 or WP_051078888.1 or (WP_034471584.1 and WP_034473115.1) | -
MCTP2App: Murein crosslinking transpeptidase 1A:(A2pm->D-ala) (periplasm) | Three linked disacharide pentapeptide murein units (uncrosslinked, middle of chain) → 2 D-Alanine + Three disacharide linked murein units (pentapeptide crosslinked tetrapeptide (A2pm->D-ala) tetrapeptide corsslinked tetrapeptide (A2pm->D-ala)) (middle of chain) | periplasm | - | LDZ23_RS28600 or mrdA or WP_034471437.1 or WP_034473115.1 | -
MDDCP2pp: Murein D,D-carboxypeptidase (murein5px4px4p) (periplasm) | H2O + Three disacharide linked murein units (pentapeptide crosslinked tetrapeptide (A2pm->D-ala) tetrapeptide corsslinked tetrapeptide (A2pm->D-ala)) (middle of chain) → D-Alanine + Three disacharide linked murein units (tetrapeptide crosslinked tetrapeptide (A2pm->D-ala) & tetrapeptide corsslinked tetrapeptide (A2pm->D-ala)) (middle of chain) | periplasm | 3.4.16.4 | WP_033536528.1 or LDZ23_RS00795 | -

Genes: LDZ23_RS28600, mrdA, WP_034471437.1, WP_034473115.1, WP_033536528.1, LDZ23_RS00795, WP_051078888.1, WP_034471584.1